MapMan bin: Vesicle trafficking > post-Golgi trafficking > vesicle tethering > RAB-GTPase membrane association > RAB-GTPase GDP-dissociation inhibitor (RAB-GDI)
Species: Citrus clementina
Database: MapMan bin assignment (PLAZA 5.0)
Identifier: 22.3.4.4.2
Parent bin: Vesicle trafficking > post-Golgi trafficking > vesicle tethering > RAB-GTPase membrane association

Genes assigned to this bin (2):
- LOC18033960 (guanosine nucleotide diphosphate dissociation inhibitor At5g09550)
- LOC18047760 (guanosine nucleotide diphosphate dissociation inhibitor 1)
